L-isoleucine biosynthesis in Trichoderma simmonsii

Class: Amino-acid biosynthesis. Proteins placed by automatic annotation (unreviewed entries).

Sub-pathway: 2-oxobutanoate from L-threonine
Step 1 of 1: threonine ammonia-lyase (EC 4.3.1.19). Genes: H0G86_003797 (A0A8G0PDJ4)
  L-threonine = 2-oxobutanoate + NH4(+) [RHEA:22108]

Sub-pathway: L-isoleucine from 2-oxobutanoate
Step 1 of 4: acetolactate synthase (EC 2.2.1.6). Genes: H0G86_008600 (A0A8G0LHS5), H0G86_012328 (A0A8G0PN75)
  2 pyruvate + H(+) = (2S)-2-acetolactate + CO2 [RHEA:25249]
Step 2 of 4: ketol-acid reductoisomerase (NADP(+)) (EC 1.1.1.86); ketol-acid reductoisomerase [NAD(P)(+)] (EC 1.1.1.383). Genes: H0G86_004594 (A0A8G0L823)
  (2R)-2,3-dihydroxy-3-methylbutanoate + NADP(+) = (2S)-2-acetolactate + NADPH + H(+) [RHEA:22068]
  (2R,3R)-2,3-dihydroxy-3-methylpentanoate + NADP(+) = (S)-2-ethyl-2-hydroxy-3-oxobutanoate + NADPH + H(+) [RHEA:13493]
Step 3 of 4: dihydroxy-acid dehydratase (EC 4.2.1.9). Genes: H0G86_008858 (A0A8G0LGE1)
  (2R)-2,3-dihydroxy-3-methylbutanoate = 3-methyl-2-oxobutanoate + H2O [RHEA:24809]
  (2R,3R)-2,3-dihydroxy-3-methylpentanoate = (S)-3-methyl-2-oxopentanoate + H2O [RHEA:27694]
Step 3 of 4: dihydroxy-acid dehydratase (EC 4.2.1.9). Genes: H0G86_010196 (A0A8G0LPA5), H0G86_013046 (A0A8G0LSJ0)
  (2R,3R)-2,3-dihydroxy-3-methylpentanoate = (S)-3-methyl-2-oxopentanoate + H2O [RHEA:27694]
  (2R)-2,3-dihydroxy-3-methylbutanoate = 3-methyl-2-oxobutanoate + H2O [RHEA:24809]

Not placed at a step:
Other members. Genes: H0G86_008482 (A0A8G0PJD2)
